D-alanine biosynthesis in Shimia litoralis

Class: Amino-acid biosynthesis. Proteins placed by automatic annotation (unreviewed entries).

Sub-pathway: D-alanine from L-alanine
Step 1 of 1: alanine racemase (EC 5.1.1.1). Genes: alr (FAP39_03520, A0A4U7N7Q2)
  L-alanine = D-alanine [RHEA:20249]
